Protein lipoylation via endogenous pathway in Actinomyces radicidentis

Class: Protein modification. Proteins placed by automatic annotation (unreviewed entries).

Sub-pathway: protein N(6)-(lipoyl)lysine from octanoyl-[acyl-carrier-protein]
Step 1 of 2: lipoyl(octanoyl) transferase (EC 2.3.1.181). Genes: lipB (AXF14_09995, A0A0X8JGA2)
  octanoyl-[ACP] + L-lysyl-[protein] = N(6)-octanoyl-L-lysyl-[protein] + holo-[ACP] + H(+) [RHEA:17665]
Step 2 of 2: lipoyl synthase (EC 2.8.1.8). Genes: lipA (AXF14_09990, A0A0X8JG17)
  [[Fe-S] cluster scaffold protein carrying a second [4Fe-4S](2+) cluster] + N(6)-octanoyl-L-lysyl-[protein] + 2 oxidized [2Fe-2S]-[ferredoxin] + 2 S-adenosyl-L-methionine + 4 H(+) = [[Fe-S] cluster scaffold protein] + N(6)-[(R)-dihydrolipoyl]-L-lysyl-[protein] + 4 Fe(3+) + 2 hydrogen sulfide + 2 5'-deoxyadenosine + 2 L-methionine + 2 reduced [2Fe-2S]-[ferredoxin] [RHEA:16585]
